Organism: Cloacibacterium normanense. Proteins placed by automatic annotation (unreviewed entries).

Sub-pathway: IMP from 5-formamido-1-(5-phospho-D-ribosyl)imidazole-4-carboxamide
Step 1 of 1: IMP cyclohydrolase (EC 3.5.4.10); phosphoribosylaminoimidazolecarboxamide formyltransferase (EC 2.1.2.3). Genes: purH (BHF72_2167, A0A1E5UES5)
  IMP + H2O = 5-formamido-1-(5-phospho-D-ribosyl)imidazole-4-carboxamide [RHEA:18445]
  (6R)-10-formyltetrahydrofolate + 5-amino-1-(5-phospho-beta-D-ribosyl)imidazole-4-carboxamide = 5-formamido-1-(5-phospho-D-ribosyl)imidazole-4-carboxamide + (6S)-5,6,7,8-tetrahydrofolate [RHEA:22192]

Sub-pathway: N(1)-(5-phospho-D-ribosyl)glycinamide from 5-phospho-alpha-D-ribose 1-diphosphate
Step 1 of 2: amidophosphoribosyltransferase (EC 2.4.2.14). Genes: purF (BHF72_1647, A0A1E5UG77)
  5-phospho-beta-D-ribosylamine + L-glutamate + diphosphate = 5-phospho-alpha-D-ribose 1-diphosphate + L-glutamine + H2O [RHEA:14905]
Step 2 of 2: phosphoribosylamine--glycine ligase (EC 6.3.4.13). Genes: purD (BHF72_2168, A0A1E5UEQ6)
  5-phospho-beta-D-ribosylamine + glycine + ATP = N(1)-(5-phospho-beta-D-ribosyl)glycinamide + ADP + phosphate + H(+) [RHEA:17453]

Sub-pathway: N(2)-formyl-N(1)-(5-phospho-D-ribosyl)glycinamide from N(1)-(5-phospho-D-ribosyl)glycinamide (10-formyl THF route)
Step 1 of 1: phosphoribosylglycinamide formyltransferase 1 (EC 2.1.2.2). Genes: purN (BHF72_2166, A0A1E5UEH0)
  N(1)-(5-phospho-beta-D-ribosyl)glycinamide + (6R)-10-formyltetrahydrofolate = N(2)-formyl-N(1)-(5-phospho-beta-D-ribosyl)glycinamide + (6S)-5,6,7,8-tetrahydrofolate + H(+) [RHEA:15053]

Sub-pathway: 5-amino-1-(5-phospho-D-ribosyl)imidazole from N(2)-formyl-N(1)-(5-phospho-D-ribosyl)glycinamide
Step 2 of 2: phosphoribosylformylglycinamidine cyclo-ligase (EC 6.3.3.1). Genes: purM (BHF72_2165, A0A1E5UF26)
  2-formamido-N(1)-(5-O-phospho-beta-D-ribosyl)acetamidine + ATP = 5-amino-1-(5-phospho-beta-D-ribosyl)imidazole + ADP + phosphate + H(+) [RHEA:23032]

Sub-pathway: 5-amino-1-(5-phospho-D-ribosyl)imidazole-4-carboxylate from 5-amino-1-(5-phospho-D-ribosyl)imidazole (N5-CAIR route)
Step 1 of 2: 5-(carboxyamino)imidazole ribonucleotide synthase (EC 6.3.4.18). Genes: purK (BHF72_1318, A0A1E5UGW8)
  5-amino-1-(5-phospho-beta-D-ribosyl)imidazole + hydrogencarbonate + ATP = 5-carboxyamino-1-(5-phospho-D-ribosyl)imidazole + ADP + phosphate + 2 H(+) [RHEA:19317]
Step 2 of 2: 5-(carboxyamino)imidazole ribonucleotide mutase (EC 5.4.99.18). Genes: purE (BHF72_1316, A0A1E5UH40)
  5-carboxyamino-1-(5-phospho-D-ribosyl)imidazole + H(+) = 5-amino-1-(5-phospho-D-ribosyl)imidazole-4-carboxylate [RHEA:13193]

Sub-pathway: 5-amino-1-(5-phospho-D-ribosyl)imidazole-4-carboxamide from 5-amino-1-(5-phospho-D-ribosyl)imidazole-4-carboxylate
Step 1 of 2: phosphoribosylaminoimidazolesuccinocarboxamide synthase (EC 6.3.2.6). Genes: purC (BHF72_1649, A0A1E5UG95)
  5-amino-1-(5-phospho-D-ribosyl)imidazole-4-carboxylate + L-aspartate + ATP = (2S)-2-[5-amino-1-(5-phospho-beta-D-ribosyl)imidazole-4-carboxamido]succinate + ADP + phosphate + 2 H(+) [RHEA:22628]
Step 2 of 2: adenylosuccinate lyase (EC 4.3.2.2). Genes: purB (BHF72_1651, A0A1E5UG84)
  N(6)-(1,2-dicarboxyethyl)-AMP = fumarate + AMP [RHEA:16853]
  (2S)-2-[5-amino-1-(5-phospho-beta-D-ribosyl)imidazole-4-carboxamido]succinate = 5-amino-1-(5-phospho-beta-D-ribosyl)imidazole-4-carboxamide + fumarate [RHEA:23920]

Sub-pathway: formate from 10-formyl-5,6,7,8-tetrahydrofolate
Step 1 of 1: formyltetrahydrofolate deformylase (EC 3.5.1.10). Genes: purU (BHF72_2114, A0A1E5UEZ2)
  (6R)-10-formyltetrahydrofolate + H2O = (6S)-5,6,7,8-tetrahydrofolate + formate + H(+) [RHEA:19833]

Pathway: IMP biosynthesis via de novo pathway (purine metabolism) in Cloacibacterium normanense.
